Creatine biosynthesis in Papio anubis

Class: Amine and polyamine biosynthesis. Proteins placed by automatic annotation (unreviewed entries).

Sub-pathway: creatine from L-arginine and glycine
Step 1 of 2: glycine amidinotransferase (EC 2.1.4.1). Genes: ENSPANG00000017833.3 (A0A096NLZ6)
  L-arginine + glycine = guanidinoacetate + L-ornithine [RHEA:13201]
  taurine + L-arginine = taurocyamine + L-ornithine [RHEA:75947]
  4-aminobutanoate + L-arginine = 4-guanidinobutanoate + L-ornithine [RHEA:75939]
  beta-alanine + L-arginine = 3-guanidinopropanoate + L-ornithine [RHEA:75943]
